Organism: Pseudanabaena biceps PCC 7429. Proteins placed by automatic annotation (unreviewed entries).

Member: pyruvate, water dikinase (EC 2.7.9.2). Genes: Pse7429DRAFT_2984 (L8MZ80)
  pyruvate + ATP + H2O = phosphoenolpyruvate + AMP + phosphate + 2 H(+) [RHEA:11364]
Member: glucose-6-phosphate isomerase (EC 5.3.1.9). Genes: pgi (Pse7429DRAFT_0753, L8N1Z7)
  alpha-D-glucose 6-phosphate = beta-D-fructose 6-phosphate [RHEA:11816]
Member: triose-phosphate isomerase (EC 5.3.1.1). Genes: tpiA (Pse7429DRAFT_2842, L8N1G2)
  D-glyceraldehyde 3-phosphate = dihydroxyacetone phosphate [RHEA:18585]

Pathway: gluconeogenesis (carbohydrate biosynthesis) in Pseudanabaena biceps PCC 7429.
